Organism: Punica granatum
Source: MapMan bin assignment (PLAZA 5.0)

Genes assigned to this bin (1):
- PGR044G0282

MapMan bin: Protein homeostasis > proteolysis > serine-type peptidase activities > chloroplast Clp-type protease complex > adaptor component ClpS
Identifier: 19.4.2.9.6
Parent bin: Protein homeostasis > proteolysis > serine-type peptidase activities > chloroplast Clp-type protease complex
